Organism: Novosphingobium resinovorum SA1, genome GCF_001742225.1 (Alphaproteobacteria); 4 of 4 orthologous groups of one pathway present.

- SerA, Phosphoglycerate dehydrogenase (COG0111; EC 1.1.1.95): BES08_RS01340 (WP_069707491.1, 527 aa), BES08_RS05230 (WP_008830042.1, 312 aa), BES08_RS06370 (WP_069709169.1, 308 aa), BES08_RS20510 (WP_036527855.1, 320 aa)
  (2R)-3-phosphoglycerate + NAD(+) = 3-phosphooxypyruvate + NADH + H(+)
- SerC, Phosphoserine aminotransferase (COG1932; EC 2.6.1.52): BES08_RS01335 (WP_069707490.1, 381 aa)
  (1) O-phospho-L-serine + 2-oxoglutarate = 3-phosphooxypyruvate + L-glutamate. (2) 4-(phosphooxy)-L-threonine + 2-oxoglutarate = (R)-3-hydroxy-2-oxo-4-phosphooxybutanoate + L-glutamate
- SerB, Phosphoserine phosphatase (COG0560; EC 3.1.3.3): BES08_RS04355 (WP_037522100.1, 297 aa)
  (1) O-phospho-L-serine + H2O = L-serine + phosphate. (2) O-phospho-D-serine + H2O = D-serine + phosphate
- GlyA, Glycine/serine hydroxymethyltransferase (COG0112; EC 2.1.2.1): BES08_RS03480 (WP_069707703.1, 432 aa)
  (6R)-5,10-methylene-5,6,7,8-tetrahydrofolate + glycine + H2O = (6S)-5,6,7,8-tetrahydrofolate + L-serine

Pathway or system: Serine biosynthesis.
